MapMan bin: Cell cycle organisation > cytokinesis > preprophase microtubule organization > microtubule orientation regulator (CLASP)
Species: Brassica napus
Database: MapMan bin assignment (PLAZA 5.0)
Identifier: 13.4.1.4
Parent bin: Cell cycle organisation > cytokinesis > preprophase microtubule organization

Genes assigned to this bin (4):
A07p00540 A09p12740 C07p00990 C09p15080
